CTP biosynthesis via de novo pathway in Bifidobacterium pullorum subsp. gallinarum

Class: Pyrimidine metabolism. Proteins placed by automatic annotation (unreviewed entries).

Sub-pathway: UDP from UMP (UMPK route)
Step 1 of 1: UMP kinase (EC 2.7.4.22). Genes: pyrH (BIGA_0184, A0A087ASB3)
  UMP + ATP = UDP + ADP [RHEA:24400]

Sub-pathway: CTP from UDP
Step 2 of 2: CTP synthase (glutamine hydrolyzing) (EC 6.3.4.2). Genes: pyrG (BIGA_0034, A0A087ARX0)
  UTP + L-glutamine + ATP + H2O = CTP + L-glutamate + ADP + phosphate + 2 H(+) [RHEA:26426]
  UTP + NH4(+) + ATP = CTP + ADP + phosphate + 2 H(+) [RHEA:16597]
  L-glutamine + H2O = L-glutamate + NH4(+) [RHEA:15889]
